# Nicotinate and nicotinamide metabolism - Actinacidiphila bryophytorum
KEGG pathway abry00760
Organism: Actinacidiphila bryophytorum (Prokaryotes > Bacteria > Actinomycetota > Actinacidiphila)
The steps and any description are KEGG's general ones. This genome's genes are matched to them by orthology.
Class: Metabolism > Metabolism of cofactors and vitamins

## NAD biosynthesis, aspartate => quinolinate => NAD (module M00115, complete in this genome)
1) L-Aspartate => Iminoaspartate. L-Aspartate + Oxygen <=> Iminoaspartate + Hydrogen peroxide (R00481, EC 1.4.3.16). Catalysed by L-aspartate oxidase: NYE86_32725.
2) Iminoaspartate => Quinolinate. Quinolinate + 2 H2O + Orthophosphate <=> Iminoaspartate + Glycerone phosphate (R04292, EC 2.5.1.72). Catalysed by quinolinate synthase: nadA (NYE86_09095).
3) Quinolinate => Nicotinate D-ribonucleotide. Nicotinate D-ribonucleotide + Diphosphate + CO2 <=> Quinolinate + 5-Phospho-alpha-D-ribose 1-diphosphate (R03348, EC 2.4.2.19). Catalysed by nicotinate-nucleotide pyrophosphorylase (carboxylating): nadC (NYE86_32720).
4) Nicotinate D-ribonucleotide <=> Deamino-NAD+. ATP + Nicotinate D-ribonucleotide <=> Diphosphate + Deamino-NAD+ (R03005, EC 2.7.7.18). Catalysed by nicotinate-nucleotide adenylyltransferase: nadD (NYE86_06870).
5) Deamino-NAD+ => NAD+. ATP + Deamino-NAD+ + L-Glutamine + H2O <=> AMP + Diphosphate + NAD+ + L-Glutamate (R00257, EC 6.3.5.1). Catalysed by NAD+ synthase (glutamine-hydrolysing): NYE86_08650.

## Further reactions
Succinate semialdehyde => Succinate. Succinate semialdehyde + NAD+ + H2O <=> Succinate + NADH + H+ (R00713, EC 1.2.1.16). Catalysed by succinate-semialdehyde dehydrogenase / glutarate-semialdehyde dehydrogenase: NYE86_12970, NYE86_31050.
Succinate semialdehyde => Succinate. Succinate semialdehyde + NADP+ + H2O <=> Succinate + NADPH + H+ (R00714, EC 1.2.1.16, 1.2.1.79). Catalysed by succinate-semialdehyde dehydrogenase / glutarate-semialdehyde dehydrogenase: NYE86_12970, NYE86_31050.
Nicotinate D-ribonucleotide <=> Nicotinate. Nicotinate D-ribonucleotide + Diphosphate + ADP + Orthophosphate <=> Nicotinate + 5-Phospho-alpha-D-ribose 1-diphosphate + ATP + H2O + H+ (R01724, EC 6.3.4.21). Catalysed by nicotinate phosphoribosyltransferase: NYE86_05610.
Nicotinate D-ribonucleotide => Nicotinate D-ribonucleoside. Nicotinate D-ribonucleotide + H2O <=> Nicotinate D-ribonucleoside + Orthophosphate (R03346, EC 3.1.3.5). Catalysed by 5'-nucleotidase: NYE86_05770.
Nicotinate D-ribonucleoside <=> Nicotinate. Nicotinate D-ribonucleoside + Orthophosphate <=> Nicotinate + alpha-D-Ribose 1-phosphate + H+ (R02295, EC 2.4.2.1). Catalysed by purine-nucleoside phosphorylase: NYE86_30440.
Deamino-NAD+ => Nicotinate D-ribonucleotide. Deamino-NAD+ + H2O <=> AMP + Nicotinate D-ribonucleotide (R03004, EC 3.6.1.22). Catalysed by NAD+ diphosphatase: nudC (NYE86_29190).
Nicotinamide => Nicotinate. Nicotinamide + H2O <=> Nicotinate + Ammonia (R01268, EC 3.5.1.19). Catalysed by nicotinamidase/pyrazinamidase: NYE86_05605.
NAD+ => Nicotinamide D-ribonucleotide. NAD+ + H2O <=> AMP + Nicotinamide D-ribonucleotide (R00103, EC 3.6.1.22). Catalysed by NAD+ diphosphatase: nudC.
Nicotinamide D-ribonucleotide <=> NAD+. ATP + Nicotinamide D-ribonucleotide <=> Diphosphate + NAD+ (R00137, EC 2.7.7.18). Catalysed by nicotinate-nucleotide adenylyltransferase: nadD.
NAD+ => NADP+. ATP + NAD+ <=> ADP + NADP+ (R00104, EC 2.7.1.23). Catalysed by NAD+ kinase: NYE86_10625.
NAD+ <=> NADP+. NADPH + NAD+ <=> NADP+ + NADH (R00112, EC 1.6.1.1). Catalysed by NAD(P) transhydrogenase: sthA (NYE86_19375).
NAD+ <=> NADP+. NADPH + NAD+ + H+ <=> NADP+ + NADH + H+ (R13176, EC 7.1.1.1). Catalysed by proton-translocating NAD(P)+ transhydrogenase subunit alpha: NYE86_17855; proton-translocating NAD(P)+ transhydrogenase subunit beta: pntB (NYE86_17860).
Nicotinamide D-ribonucleotide => Nicotinate D-ribonucleotide. Nicotinamide D-ribonucleotide + H2O <=> Nicotinate D-ribonucleotide + Ammonia (R02322, EC 3.5.1.42). Catalysed by nicotinamide-nucleotide amidase: NYE86_26170.
Nicotinamide D-ribonucleotide => Nicotinamide-beta-riboside. Nicotinamide D-ribonucleotide + H2O <=> Nicotinamide-beta-riboside + Orthophosphate (R02323, EC 3.1.3.5). Catalysed by 5'-nucleotidase: NYE86_05770.
Nicotinamide-beta-riboside <=> Nicotinamide. Nicotinamide-beta-riboside + Orthophosphate <=> Nicotinamide + alpha-D-Ribose 1-phosphate (R02294, EC 2.4.2.1). Catalysed by purine-nucleoside phosphorylase: NYE86_30440.

## Modules complete in this genome
NAD biosynthesis, aspartate => quinolinate => NAD (M00115)
